Organism: Granulosicoccus antarcticus IMCC3135. Proteins placed by automatic annotation (unreviewed entries).

Other members. Genes: lspA (IMCC3135_01635, A0A2Z2NGN5)

Pathway: lipoprotein biosynthesis (signal peptide cleavage) (protein modification) in Granulosicoccus antarcticus IMCC3135.
